# Pfdn5
Organism: Mus musculus (translated from human by orthology)
Identifier: Q9WU28
Protein name: Prefoldin subunit 5

Regulation collected from pathway and interaction resources:
- Map3k3 (Mitogen-activated protein kinase kinase kinase 3) acts on Pfdn5 [PhosphoPoint, SPIKE; PMID 14743216, 17145710]
- Signalling regulators without a cited paper, each activates Pfdn5: Sema4f [KEGG]; Stk11, Stk16 [Wang]
- Binding partners, no direction known: Gnb1 [HINT, IntAct; PMID 33961781, 25036637]; Gnb5 [HINT, Lit-BM-17; PMID 33961781, 25036637, 26186194]; Ikzf3 [HuRI, IntAct; PMID 25416956, 31515488, 32296183]; Myc [BioGRID, DIP, HINT, HPRD, Lit-BM-17; PMID 11567024, 17728244, 9792694, 11585818, 11844794, 22844532]; Pfdn2 [HINT, HuRI, IntAct, Lit-BM-17; PMID 30955883, 33961781, 36493755, 25036637, 32296183, 22844532]; Pfdn6 [HINT, HPRD; PMID 30955883, 35271311, 36493755, 14634002]; Psme3 [HuRI, IntAct; PMID 25416956, 32296183]; Tp73 [HPRD, Lit-BM-17; PMID 11844794]; Vbp1 [HINT, HuRI, IntAct; PMID 30955883, 33961781, 36493755, 32296183]